Nitrogen metabolism - Brassica oleracea (wild cabbage)
KEGG pathway boe00910
Organism: Brassica oleracea (wild cabbage) (Eukaryotes > Plants > Eudicots > Mustard family)
The steps and any description are KEGG's general ones. This genome's genes are matched to them by orthology.
Class: Metabolism > Energy metabolism

## Assimilatory nitrate reduction, nitrate => ammonia (module M00531, complete in this genome)
1. Nitrate => Nitrite. Nitrite + NAD+ + H2O <=> Nitrate + NADH + H+ (R00794, EC 1.7.1.1, 1.7.1.2). Catalysed by nitrate reductase (NAD(P)H): 106300064, 106300202, 106327343. Alternatively: Nitrite + NADP+ + H2O <=> Nitrate + NADPH + H+ (R00796, EC 1.7.1.2, 1.7.1.3). Catalysed by nitrate reductase (NAD(P)H): 106300064, 106300202, 106327343.
2. Nitrite => Ammonia. Ammonia + 2 H2O + 6 Oxidized ferredoxin <=> Nitrite + 6 Reduced ferredoxin + 6 H+ (R00790, EC 1.7.7.1). Catalysed by ferredoxin-nitrite reductase: 106306537, 106318938.

## Further reactions
Ammonia => L-Glutamine. ATP + L-Glutamate + Ammonia <=> ADP + Orthophosphate + L-Glutamine (R00253, EC 6.3.1.2). Catalysed by glutamine synthetase: 106295911, 106298793, 106309346, 106312454, 106313232, 106320460, 106327883, 106328762, 106342476, 106342670, 106342963, 106344820.
L-Glutamine => L-Glutamate. 2 L-Glutamate + 2 Oxidized ferredoxin <=> L-Glutamine + 2-Oxoglutarate + 2 Reduced ferredoxin + 2 H+ (R00021, EC 1.4.7.1). Catalysed by glutamate synthase (ferredoxin): 106317861, 106335201, 106342177.
L-Glutamate <=> Ammonia. L-Glutamate + NAD+ + H2O <=> 2-Oxoglutarate + Ammonia + NADH + H+ (R00243, EC 1.4.1.3). Catalysed by glutamate dehydrogenase (NAD(P)+): 106293623, 106312839, 106313607, 106321648, 106326160, 106335325.
L-Glutamate <=> Ammonia. L-Glutamate + NADP+ + H2O <=> 2-Oxoglutarate + Ammonia + NADPH + H+ (R00248, EC 1.4.1.3, 1.4.1.4). Catalysed by glutamate dehydrogenase (NAD(P)+): 106293623, 106312839, 106313607, 106321648, 106326160, 106335325; glutamate dehydrogenase (NADP+): 106296735, 106334868.
L-Glutamine => L-Glutamate. 2 L-Glutamate + NAD+ <=> L-Glutamine + 2-Oxoglutarate + NADH + H+ (R00093, EC 1.4.1.14). Catalysed by glutamate synthase (NADH): 106332590.
CO2 => HCO3-. HCO3- + H+ <=> CO2 + H2O (R10092, EC 4.2.1.1). Catalysed by carbonic anhydrase: 106304130, 106327042, 106342503; carbonic anhydrase: 106293759, 106305475, 106319284, 106326073, 106333254.
HCO3- + Cyanate => Carbamate. Cyanate + H+ + HCO3- <=> CO2 + Carbamate (R03546, EC 4.2.1.104). Catalysed by cyanate lyase: 106301971.
Formamide => Ammonia + Formate. Formamide + H2O <=> Formate + Ammonia (R00524, EC 3.5.1.49). Catalysed by formamidase: 106308153, 106308162.
Nitrile => Ammonia. Nitrile + 2 H2O <=> Carboxylate + Ammonia (R00540, EC 3.5.5.1). Catalysed by nitrilase: 106320293, 106327314, 106333257, 106339483.

## Other genes on the map
106310434: high-affinity nitrate transporter 2.1-like [K02575]
106310688: high affinity nitrate transporter 2.6-like [K02575]

## Modules complete in this genome
Assimilatory nitrate reduction, nitrate => ammonia (M00531)
